A KEGG organism pathway
Organism: Neomonachus schauinslandi (Hawaiian monk seal) (Eukaryotes > Animals > Mammals > Carnivora)
Projected from a reference pathway through KEGG orthologs, so not all of it need apply to this organism.

[Interactions and regulation (reference wiring, genes placed by orthology)]
  RSPO1 group (RSPO1, RSPO2, RSPO3, RSPO4) is linked to LGR4/LGR5/LGR6 (relation type not given).
  RSPO1 group inhibits RNF43 and ZNRF3.
  ZNRF3 inhibits FZD2 group (FZD2, FZD3, FZD4, FZD8, FZD5, FZD6, FZD1, FZD7, FZD10, FZD9).
  FZD2 group acts indirectly on DVL1/DVL3/DVL2.
  DVL1/DVL3/DVL2 inhibits GSK3B.
  DVL1/DVL3/DVL2 binds CSNK2A1/CSNK2A2/CSNK2B.
  GSK3B binds 123325104 [FRAT1].
  GSK3B inhibits CTNNB1 by phosphorylation.
  123325104 [FRAT1] binds DVL1/DVL3/DVL2.
  CTNNB1 activates TCF7 group (TCF7, TCF7L1, TCF7L2, LEF1).
  TCF7 group induces expression of MYC, JUN, FOSL1, CCND1/CCND2/CCND3, PPARD and MMP7.
  RNF43 inhibits FZD2 group.
  PORCN activates WNT2B group (WNT2B, WNT2, WNT3, WNT4, WNT5B, WNT5A, WNT6, WNT7B, WNT7A, WNT8B, WNT8A, WNT9B, WNT9A, WNT10A, WNT10B, WNT11, WNT16, WNT1).
  WNT2B group activates FZD2 group and LRP5/LRP6.
  LRP5/LRP6 binds FZD2 group.
  CER1 inhibits WNT2B group.
  NOTUM inhibits WNT2B group.
  SFRP1 group (SFRP1, SFRP2, FRZB, SFRP4, SFRP5) inhibits WNT2B group and FZD2 group.
  CXXC4 inhibits DVL1/DVL3/DVL2.
  PRKACB/PRKACA binds PSEN1.
  PRKACB/PRKACA inhibits GSK3B.
  PRKACB/PRKACA phosphorylates CTNNB1.
  PSEN1 activates CTNNB1.
  CSNK1A1 binds AXIN1/AXIN2 and CTNNB1.
  AXIN1/AXIN2 binds CSNK1E, DVL1/DVL3/DVL2, GSK3B, APC/APC2 and CTNNB1.
  APC/APC2 binds CTNNB1 and DVL1/DVL3/DVL2.
  LZTS2 inhibits CTNNB1.
  MAP3K7 phosphorylates NLK.
  NLK inhibits TCF7 group by phosphorylation.
  CHD8 inhibits CTNNB1.
  RUVBL1 binds TCF7 group and CTNNB1.
  SMAD4 activates TCF7 group.
  EP300/CREBBP binds TCF7 group.
  WIF1 inhibits WNT2B group.
  DKK4/DKK2/DKK1 inhibits LRP5/LRP6.
  SOST inhibits LRP5/LRP6.
  BAMBI activates LRP5/LRP6 and FZD2 group by binding.
  BAMBI activates DVL1/DVL3/DVL2.
  APCDD1L/APCDD1 inhibits WNT2B group and LRP5/LRP6.
  NKD2/NKD1 activates DVL1/DVL3/DVL2.
  NKD2/NKD1 inhibits DVL1/DVL3/DVL2.
  DVL1/DVL3/DVL2 acts indirectly on RAC1 group (RAC1, RAC2, RAC3, 110572663 [RAC1]).
  DVL1/DVL3/DVL2 binds VANGL2/VANGL1 and PRICKLE3 group (PRICKLE3, PRICKLE4, PRICKLE2, PRICKLE1).
  PRICKLE3 group binds VANGL2/VANGL1.
  RAC1 group activates MAPK9/MAPK8/MAPK10.
  SENP2 inhibits DVL1/DVL3/DVL2.
  TP53 acts indirectly on SIAH1/110575121 [SIAH1].
  SIAH1/110575121 [SIAH1] binds CACYBP/110588531 [CACYBP] and CTNNB1.
  CACYBP/110588531 [CACYBP] binds SKP1/110579487 [SKP1].
  SKP1/110579487 [SKP1] binds TBL1X/TBL1XR1.
  TBL1X/TBL1XR1 binds APC/APC2.
  TBL1X/TBL1XR1 ubiquitinates CTNNB1.
  APC/APC2 binds SKP1/110579487 [SKP1].
  BTRC/FBXW11 ubiquitinates CTNNB1.
  BTRC/FBXW11 binds SKP1/110579487 [SKP1].
  SKP1/110579487 [SKP1] binds CUL1.
  CUL1 binds RBX1.
  CTNNBIP1 inhibits CTNNB1.
  MCC inhibits CCAR2.
  CCAR2 inhibits SIRT1.
  SIRT1 inhibits CTNNB1.
  SOX17 inhibits TCF7 group.
  CTBP1/CTBP2 inhibits TCF7 group.
  TLE1 group (TLE1, TLE3, TLE2, TLE6, TLE7, 110579734 [GRO]) inhibits TCF7 group.
  CTNND2 inhibits TCF7 group.
  RHOA/110571294 [RHOA] acts indirectly on MAPK9/MAPK8/MAPK10.
  RHOA/110571294 [RHOA] dissociates from DAAM2/DAAM1.
  RHOA/110571294 [RHOA] activates ROCK2.
  DAAM2/DAAM1 binds DVL1/DVL3/DVL2.
  WNT11 activates FZD2 group.
  FZD2 group binds GPC4, ROR1/ROR2 and RYK.
  INVS binds DVL1/DVL3/DVL2.
  WNT5B/WNT5A activates FZD2 group.
  FZD2 group acts indirectly on PLCB3 group (PLCB3, PLCB1, PLCB4, PLCB2).
  PLCB3 group is linked to CAMK2D group (CAMK2D, CAMK2A, CAMK2G, CAMK2B), PPP3CA group (PPP3CA, PPP3CC, PPP3CB, PPP3R2, PPP3R1) and PRKCA/PRKCB/PRKCG via Calcium cation.
  PPP3CA group dephosphorylates NFATC1 group (NFATC1, NFATC2, NFATC3, NFATC4).

[Genes]
  PORCN (110570946): O-palmitoleoyl transferase [K00181; EC 2.3.1.250]
  WNT2B (110580388): protein Wnt-2b [K00182]
  WNT2 (110588994): protein Wnt-2 [K00182]
  WNT3 (110570451): proto-oncogene Wnt-3 isoform X1 [K00312]
  WNT4 (110575377): protein Wnt-4 [K00408]
  WNT5B (110580933): protein Wnt-5b [K00444]
  WNT5A (110584850): protein Wnt-5a isoform X1 [K00444]
  WNT6 (110592208): protein Wnt-6 [K00445]
  WNT7B (110578288): protein Wnt-7b [K00572]
  WNT7A (110584915): protein Wnt-7a [K00572]
  WNT8B (110589521): protein Wnt-8b [K00714]
  WNT8A (110591217): protein Wnt-8a [K00714]
  WNT9B (110570486): protein Wnt-9b [K01064]
  WNT9A (110584597): protein Wnt-9a [K01064]
  WNT10A (110591938): protein Wnt-10a isoform X1 [K01357]
  WNT10B (110593622): protein Wnt-10b [K01357]
  WNT11 (110593438): protein Wnt-11 isoform X1 [K01384]
  MMP7 (110586265): matrix metalloproteinase-7 (matrilysin, uterine) [K01397; EC 3.4.24.23]
  WNT16 (110588989): protein Wnt-16 [K01558]
  CER1 (110573821): cerberus 1 [K01645]
  WIF1 (110570580): WNT inhibitory factor 1 [K01691]
  APC (110590627): adenomatous polyposis coli protein isoform X1 [K02085]
  APC2 (110593901): adenomatous polyposis coli protein 2 isoform X1 [K02085]
  CTNNB1 (110569652): catenin beta-1 [K02105]
  AXIN1 (110587966): axin-1 isoform X1 [K02157]
  DKK4 (110573113): dickkopf 1/2/4 [K02165]
  DKK2 (110575530): dickkopf 1/2/4 [K02165]
  DKK1 (110586034): dickkopf 1/2/4 [K02165]
  SFRP1 (110573104): secreted frizzled-related protein 1 [K02166]
  SFRP2 (110588480): secreted frizzled-related protein 2 [K02176]
  SFRP4 (110574267): secreted frizzled-related protein 4 [K02185]
  SFRP5 (110589255): secreted frizzled-related protein 5 [K02222]
  FZD2 (110573184): frizzled-2 [K02235]
  FZD3 (110588518): frizzled-3 [K02329]
  DVL1 (110575099): LOW QUALITY PROTEIN: segment polarity protein dishevelled homolog DVL-1 [K02353]
  DVL3 (110582453): segment polarity protein dishevelled homolog DVL-3 isoform X1 [K02353]
  DVL2 (110584453): segment polarity protein dishevelled homolog DVL-2 isoform X1 [K02353]
  FZD4 (110577197): frizzled-4 [K02354]
  FZD8 (110578691): LOW QUALITY PROTEIN: frizzled-8 [K02375]
  FZD5 (110592244): frizzled-5 [K02375]
  FZD6 (110578752): frizzled-6 isoform X1 [K02376]
  FZD1 (110579969): frizzled-1 [K02432]
  FZD7 (110591883): frizzled-7 [K02432]
  TCF7 (110590995): transcription factor 7 isoform X1 [K02620]
  PRKCA (110570410): protein kinase C alpha type [K02677; EC 2.7.11.13]
  FZD10 (110588325): frizzled-10 [K02842]
  FZD9 (110589803): frizzled-9 [K02842]
  LRP5 (110576209): low-density lipoprotein receptor-related protein 5 [K03068]
  LRP6 (110580851): low-density lipoprotein receptor-related protein 6 [K03068]
  123325104: proto-oncogene FRAT1-like [K03069]
  GSK3B (110582720): glycogen synthase kinase-3 beta isoform X1 [K03083; EC 2.7.11.26]
  110579487: S-phase kinase-associated protein 1-like [K03094]
  SKP1 (110591280): S-phase kinase-associated protein 1 [K03094]
  CSNK2A1 (110579431): casein kinase II subunit alpha isoform X1 [K03097; EC 2.7.11.1]
  CSNK2A2 (110594262): casein kinase II subunit alpha' [K03097; EC 2.7.11.1]
  CSNK2B (110586820): casein kinase II subunit beta [K03115]
  WNT1 (110593633): proto-oncogene Wnt-1 [K03209]
  NKD2 (110577689): protein naked cuticle homolog 2 [K03213]
  NKD1 (110594166): protein naked cuticle homolog 1 [K03213]
  CXXC4 (110572090): Dvl-binding protein IDAX [K03344]
  SENP2 (110582722): sentrin-specific protease 2 (axin associating molecule) [K03345; EC 3.4.22.68]
  CUL1 (110582976): cullin 1 [K03347]
  BTRC (110589225): LOW QUALITY PROTEIN: F-box\/WD repeat-containing protein 1A [K03362]
  FBXW11 (110590443): F-box\/WD repeat-containing protein 11 [K03362]
  RBX1 (110577946): E3 ubiquitin-protein ligase RBX1 isoform X2 [K03868; EC 2.3.2.32]
  LGR5 (110570543): leucine-rich repeat-containing G-protein coupled receptor 5 isoform X1 [K04308]
  LGR4 (110576252): leucine-rich repeat-containing G-protein coupled receptor 4 isoform X1 [K04309]
  PRKACB (110580659): cAMP-dependent protein kinase catalytic subunit beta [K04345; EC 2.7.11.11]
  PRKACA (110594123): cAMP-dependent protein kinase catalytic subunit alpha isoform X1 [K04345; EC 2.7.11.11]
  PPP3CA (110572137): serine/threonine-protein phosphatase 2B catalytic subunit alpha isoform isoform X1 [K04348; EC 3.1.3.16]
  PPP3CC (110588665): serine/threonine-protein phosphatase 2B catalytic subunit gamma isoform isoform X1 [K04348; EC 3.1.3.16]
  PPP3CB (110589703): serine/threonine-protein phosphatase 2B catalytic subunit beta isoform isoform X1 [K04348; EC 3.1.3.16]
  MYC (110578930): myc proto-oncogene protein [K04377]
  AXIN2 (110570475): axin-2 isoform X1 [K04385]
  RAC1 (110571993): ras-related C3 botulinum toxin substrate 1 isoform X1 [K04392]
  110572663: LOW QUALITY PROTEIN: ras-related C3 botulinum toxin substrate 1-like [K04392]
  MAP3K7 (110583654): mitogen-activated protein kinase kinase kinase 7 isoform X2 [K04427; EC 2.7.11.25]
  MAPK9 (110580283): LOW QUALITY PROTEIN: mitogen-activated protein kinase 9 [K04440; EC 2.7.11.24]
  MAPK8 (110589690): mitogen-activated protein kinase 8 isoform X1 [K04440; EC 2.7.11.24]
  MAPK10 (110591392): mitogen-activated protein kinase 10 isoform X1 [K04440; EC 2.7.11.24]
  NFATC1 (110576910): nuclear factor of activated T-cells, cytoplasmic 1 isoform X1 [K04446]
  JUN (110575086): transcription factor AP-1 isoform X1 [K04448]
  TP53 (110584444): cellular tumor antigen p53 [K04451]
  NLK (110592921): serine/threonine-protein kinase NLK [K04468; EC 2.7.11.24]
  TCF7L1 (110587588): transcription factor 7-like 1 [K04490]
  TCF7L2 (110589494): transcription factor 7-like 2 isoform X1 [K04491]
  LEF1 (110575521): lymphoid enhancer-binding factor 1 isoform X1 [K04492]
  CTNNBIP1 (110574652): beta-catenin-interacting protein 1 (inhibitor of beta-catenin and Tcf-4) [K04493]
  CHD8 (110585601): chromodomain-helicase-DNA-binding protein 8 [K04494; EC 5.6.2.-]
  SOX17 (110579029): transcription factor SOX17 (SOX group F) [K04495]
  CTBP1 (110569788): C-terminal binding protein [K04496; EC 1.1.1.428]
  CTBP2 (110592725): C-terminal binding protein [K04496; EC 1.1.1.428]
  110579734: transducin-like enhancer protein 4 isoform X2 [K04497]
  TLE1 (110579736): transducin-like enhancer protein 1 isoform X5 [K04497]
  TLE3 (110584003): transducin-like enhancer protein 3 isoform X2 [K04497]
  TLE2 (110593677): transducin-like enhancer protein 2 isoform X1 [K04497]
  TLE6 (110594074): transducin-like enhancer protein 6 [K04497]
  TLE7 (123326890): LOW QUALITY PROTEIN: transducin-like enhancer protein 7 [K04497]
  EP300 (110577947): LOW QUALITY PROTEIN: histone acetyltransferase p300 [K04498; EC 2.3.1.48]
  CREBBP (110588014): CREB-binding protein isoform X2 [K04498; EC 2.3.1.48]
  RUVBL1 (110584802): ruvB-like 1 isoform X1 [K04499; EC 5.6.2.4]
  SMAD4 (110577109): mothers against decapentaplegic homolog 4 [K04501]
  FOSL1 (110575997): fos-like antigen 1 [K04502]
  CCND1 (110576391): G1/S-specific cyclin-D1 [K04503]
  PPARD (110575667): peroxisome proliferator-activated receptor delta [K04504]
  PSEN1 (110571627): presenilin 1 [K04505; EC 3.4.23.-]
  110575121: E3 ubiquitin-protein ligase SIAH1 [K04506; EC 2.3.2.27]
  SIAH1 (110594287): E3 ubiquitin-protein ligase SIAH1 [K04506; EC 2.3.2.27]
  CACYBP (110573999): calcyclin-binding protein [K04507]
  110588531: calcyclin-binding protein-like [K04507]
  TBL1X (110578382): F-box-like\/WD repeat-containing protein TBL1X [K04508]
  TBL1XR1 (110582372): F-box-like\/WD repeat-containing protein TBL1XR1 [K04508]
  VANGL2 (110573407): vang-like [K04510]
  VANGL1 (110580415): vang-like [K04510]
  PRICKLE3 (110571377): prickle [K04511]
  PRICKLE4 (110581957): prickle [K04511]
  PRICKLE2 (110585084): prickle [K04511]
  PRICKLE1 (110593588): prickle [K04511]
  DAAM2 (110582048): LOW QUALITY PROTEIN: disheveled-associated activator of morphogenesis 2 [K04512]
  DAAM1 (110590725): disheveled-associated activator of morphogenesis 1 isoform X1 [K04512]
  110571294: LOW QUALITY PROTEIN: transforming protein RhoA-like [K04513]
  RHOA (110577553): transforming protein RhoA [K04513]
  CAMK2D (110575536): calcium/calmodulin-dependent protein kinase type II subunit delta isoform X4 [K04515; EC 2.7.11.17]
  CAMK2A (110586778): calcium/calmodulin-dependent protein kinase type II subunit alpha [K04515; EC 2.7.11.17]
  CAMK2G (110589302): calcium/calmodulin-dependent protein kinase type II subunit gamma isoform X1 [K04515; EC 2.7.11.17]
  CAMK2B (110592665): calcium/calmodulin-dependent protein kinase type II subunit beta [K04515; EC 2.7.11.17]
  CELSR1 (110578247): cadherin EGF LAG seven-pass G-type receptor 1 [K04600]
  CELSR2 (110580315): cadherin EGF LAG seven-pass G-type receptor 2 isoform X1 [K04601]
  CELSR3 (110577571): cadherin EGF LAG seven-pass G-type receptor 3 [K04602]
  ROR1 (110571824): inactive tyrosine-protein kinase transmembrane receptor ROR1 [K05122; EC 2.7.10.1]
  ROR2 (110584343): tyrosine-protein kinase transmembrane receptor ROR2 [K05123; EC 2.7.10.1]
  RYK (110570647): tyrosine-protein kinase RYK [K05128; EC 2.7.10.1]
  PLCB3 (110575943): 1-phosphatidylinositol 4,5-bisphosphate phosphodiesterase beta-3 isoform X1 [K05858; EC 3.1.4.11]
  PLCB1 (110579316): 1-phosphatidylinositol 4,5-bisphosphate phosphodiesterase beta-1 [K05858; EC 3.1.4.11]
  PLCB4 (110579349): 1-phosphatidylinositol 4,5-bisphosphate phosphodiesterase beta-4 isoform X1 [K05858; EC 3.1.4.11]
  PLCB2 (110585213): 1-phosphatidylinositol 4,5-bisphosphate phosphodiesterase beta-2 isoform X1 [K05858; EC 3.1.4.11]
  PPP3R2 (110581497): calcineurin subunit B type 2 [K06268]
  PPP3R1 (110588763): calcineurin subunit B type 1 [K06268]
  RAC2 (110578113): ras-related C3 botulinum toxin substrate 2 [K07860]
  RAC3 (110572418): ras-related C3 botulinum toxin substrate 3 [K07861]
  GPC4 (110575279): glypican-4 [K08110]
  LGR6 (110573848): leucine-rich repeat-containing G-protein coupled receptor 6 [K08399]
  CSNK1A1 (110590044): casein kinase I isoform X4 [K08957; EC 2.7.11.1]
  CSNK1E (110577932): casein kinase I isoform X2 [K08960; EC 2.7.11.1]
  CCND2 (110580853): G1/S-specific cyclin-D2 [K10151]
  CCND3 (110582036): G1/S-specific cyclin-D3 isoform X1 [K10152]
  BAMBI (110577265): BMP and activin membrane-bound inhibitor [K10162]
  SIRT1 (110589139): NAD-dependent protein deacetylase sirtuin-1 isoform X1 [K11411; EC 2.3.1.286]
  RNF43 (110592886): E3 ubiquitin-protein ligase RNF43 [K15694; EC 2.3.2.27]
  ZNRF3 (110592499): E3 ubiquitin-protein ligase ZNRF3 [K16273; EC 2.3.2.27]
  SOST (110573201): sclerostin [K16834]
  NFATC2 (110576691): nuclear factor of activated T-cells, cytoplasmic 2 [K17332]
  NFATC3 (110594240): nuclear factor of activated T-cells, cytoplasmic 3 isoform X1 [K17333]
  NFATC4 (110585196): nuclear factor of activated T-cells, cytoplasmic 4 isoform X1 [K17334]
  ROCK2 (110587399): rho-associated protein kinase 2 [K17388; EC 2.7.11.39]
  RSPO1 (110574911): R-spondin 1 [K19471]
  INVS (110581466): inversin [K19626]
  PRKCB (110577506): protein kinase C beta type [K19662; EC 2.7.11.13]
  PRKCG (110573626): protein kinase C gamma type [K19663; EC 2.7.11.13]
  NOTUM (110572464): O-palmitoleoyl-L-serine hydrolase [K19882; EC 3.1.1.98]
  ANKRD6 (110583247): ankyrin repeat domain-containing protein 6 [K21435]
  CCN4 (110579182): CCN family member 4 [K22471]
  RSPO2 (110579027): R-spondin 2 [K23097]
  RSPO3 (110583440): R-spondin 3 [K23098]
  RSPO4 (110579554): R-spondin 4 [K23099]
  CBY1 (110578154): protein chibby 1 [K23402]
  CTNND2 (110591579): catenin delta-2 [K23491]
  SMAD3 (110583782): mothers against decapentaplegic homolog 3 isoform X1 [K23605]
  FRZB (110592391): secreted frizzled-related protein 3 [K25481]
  CCDC88C (110571748): protein Daple [K25811]
  APCDD1L (110569885): protein APCDD1 [K25812]
  APCDD1 (110579814): protein APCDD1 [K25812]
  CCAR2 (110588634): LOW QUALITY PROTEIN: cell cycle and apoptosis regulator protein 2 [K25816]
  LZTS2 (110589623): leucine zipper putative tumor suppressor 2 [K26471]
  MCC (110590609): colorectal mutant cancer protein [K26734]

Name of this pathway: Wnt signaling pathway - Neomonachus schauinslandi (Hawaiian monk seal)
KEGG pathway nsu04310
Class: Environmental Information Processing > Signal transduction
